Pathway: Lipopolysaccharide biosynthesis - Rhizobium sophoriradicis CC511
KEGG pathway rsop00540
Organism: Rhizobium sophoriradicis CC511 (Prokaryotes > Bacteria > Alphaproteobacteria > Hyphomicrobiales)
Projected from a reference pathway through KEGG orthologs, so not all of it need apply to this organism.
Only part of this genome's gene assignments is listed here.
Class: Metabolism > Glycan biosynthesis and metabolism

[KDO2-lipid A biosynthesis, Raetz pathway, LpxL-LpxM type (module M00060, partly present)]
(1) UDP-N-acetyl-alpha-D-glucosamine => UDP-3-O-(3-hydroxytetradecanoyl)-N-acetylglucosamine. (3R)-3-Hydroxytetradecanoyl-[acyl-carrier protein] + UDP-N-acetyl-alpha-D-glucosamine <=> Acyl-carrier protein + UDP-3-O-(3-hydroxytetradecanoyl)-N-acetylglucosamine (R04567, EC 2.3.1.129). Catalysed by UDP-N-acetylglucosamine acyltransferase: lpxA (N2597_08500).
(2) UDP-3-O-(3-hydroxytetradecanoyl)-N-acetylglucosamine => UDP-3-O-(3-hydroxytetradecanoyl)-D-glucosamine. UDP-3-O-(3-hydroxytetradecanoyl)-N-acetylglucosamine + H2O <=> UDP-3-O-(3-hydroxytetradecanoyl)-D-glucosamine + Acetate (R04587, EC 3.5.1.108). Catalysed by UDP-3-O-[3-hydroxymyristoyl] N-acetylglucosamine deacetylase: lpxC (N2597_13340).
(3) UDP-3-O-(3-hydroxytetradecanoyl)-D-glucosamine => UDP-2,3-bis(3-hydroxytetradecanoyl)glucosamine. Reaction R04550.
(4) UDP-2,3-bis(3-hydroxytetradecanoyl)glucosamine => Lipid X. Reaction R04549.
(5) UDP-2,3-bis(3-hydroxytetradecanoyl)glucosamine + Lipid X => Lipid A disaccharide. UDP-2,3-bis(3-hydroxytetradecanoyl)glucosamine + Lipid X <=> UDP + Lipid A disaccharide (R04606, EC 2.4.1.182). Catalysed by lipid-A-disaccharide synthase: lpxB (N2597_08510).
(6) Lipid A disaccharide => 2,3,2'3'-Tetrakis(3-hydroxytetradecanoyl)-D-glucosaminyl-1,6-beta-D-glucosamine 1,4'-bisphosphate. ATP + Lipid A disaccharide <=> ADP + 2,3,2'3'-Tetrakis(3-hydroxytetradecanoyl)-D-glucosaminyl-1,6-beta-D-glucosamine 1,4'-bisphosphate (R04657, EC 2.7.1.130). Catalysed by tetraacyldisaccharide 4'-kinase: lpxK (N2597_02320).
(7) 2,3,2'3'-Tetrakis(3-hydroxytetradecanoyl)-D-glucosaminyl-1,6-beta-D-glucosamine 1,4'-bisphosphate => 3-Deoxy-D-manno-octulosonyl-lipid IV(A). 2,3,2'3'-Tetrakis(3-hydroxytetradecanoyl)-D-glucosaminyl-1,6-beta-D-glucosamine 1,4'-bisphosphate + CMP-3-deoxy-D-manno-octulosonate <=> 3-Deoxy-D-manno-octulosonyl-lipid IV(A) + CMP (R04658, EC 2.4.99.12). Catalysed by 3-deoxy-D-manno-octulosonic-acid transferase: waaA (N2597_02310).
(8) 3-Deoxy-D-manno-octulosonyl-lipid IV(A) => KDO2-lipid IVA. 3-Deoxy-D-manno-octulosonyl-lipid IV(A) + CMP-3-deoxy-D-manno-octulosonate <=> KDO2-lipid IVA + CMP (R05074, EC 2.4.99.13). Catalysed by 3-deoxy-D-manno-octulosonic-acid transferase: waaA.
(9) KDO2-lipid IVA => Lauroyl-KDO2-lipid IV(A). Reaction R05146.
(10) Lauroyl-KDO2-lipid IV(A) => KDO2-lipid A. Reaction R05075.

[Further reactions]
  3-Deoxy-D-manno-octulosonyl-lipid IV(A) + CMP-3-deoxy-D-manno-octulosonate <=> Di[3-deoxy-D-manno-octulosonyl]-lipid IV(A) + CMP (R06285, EC 2.4.99.13). Catalysed by 3-deoxy-D-manno-octulosonic-acid transferase: waaA.
